Chorismate biosynthesis in Colletotrichum tofieldiae

Class: Metabolic intermediate biosynthesis. Proteins placed by automatic annotation (unreviewed entries).

Sub-pathway: chorismate from D-erythrose 4-phosphate and phosphoenolpyruvate
Step 1 of 7: 3-deoxy-7-phosphoheptulonate synthase (EC 2.5.1.54). Genes: CT0861_11541 (A0A161WPR4)
  D-erythrose 4-phosphate + phosphoenolpyruvate + H2O = 7-phospho-2-dehydro-3-deoxy-D-arabino-heptonate + phosphate [RHEA:14717]
Step 6 of 7: 3-phosphoshikimate 1-carboxyvinyltransferase (EC 2.5.1.19); 3-dehydroquinate synthase (EC 4.2.3.4); 3-dehydroquinate dehydratase (EC 4.2.1.10); shikimate dehydrogenase (NADP(+)) (EC 1.1.1.25); shikimate kinase (EC 2.7.1.71). Genes: CT0861_07064 (A0A166MW10)
  3-phosphoshikimate + phosphoenolpyruvate = 5-O-(1-carboxyvinyl)-3-phosphoshikimate + phosphate [RHEA:21256]
  7-phospho-2-dehydro-3-deoxy-D-arabino-heptonate = 3-dehydroquinate + phosphate [RHEA:21968]
  3-dehydroquinate = 3-dehydroshikimate + H2O [RHEA:21096]
  shikimate + NADP(+) = 3-dehydroshikimate + NADPH + H(+) [RHEA:17737]
  shikimate + ATP = 3-phosphoshikimate + ADP + H(+) [RHEA:13121]
Step 7 of 7: chorismate synthase (EC 4.2.3.5). Genes: CT0861_02638 (A0A166PIG8)
  5-O-(1-carboxyvinyl)-3-phosphoshikimate = chorismate + phosphate [RHEA:21020]

Not placed at a step:
Other members. Genes: CT0861_01561 (A0A166Z852)
